Folate transport and metabolism - Vibrio splendidus
KEGG pathway vsl04981
Organism: Vibrio splendidus (Prokaryotes > Bacteria > other Gammaproteobacteria > Vibrio)
Projected from a reference pathway through KEGG orthologs, so not all of it need apply to this organism.
Class: Organismal Systems > Digestive system

## Genes
* LTQ54_11085: 5-formyltetrahydrofolate cyclo-ligase [K01934; EC 6.3.3.2]
* folA (LTQ54_06875): type 3 dihydrofolate reductase [K00287; EC 1.5.1.3]
* LTQ54_12435: serine hydroxymethyltransferase [K00600; EC 2.1.2.1]
* LTQ54_21210: serine hydroxymethyltransferase [K00600; EC 2.1.2.1]
* LTQ54_06175: thymidylate synthase [K00560; EC 2.1.1.45]
* metH (LTQ54_07130): methionine synthase [K00548; EC 2.1.1.13]
